Glutathione metabolism in Halalkalibacter okhensis

Class: Sulfur metabolism. Proteins placed by automatic annotation (unreviewed entries).

Member: glutathione gamma-glutamate hydrolase (EC 3.4.19.13); gamma-glutamyltransferase (EC 2.3.2.2). Genes: LQ50_03820 (A0A0B0IP11)
  an S-substituted glutathione + H2O = an S-substituted L-cysteinylglycine + L-glutamate [RHEA:59468]
  glutathione + H2O = L-cysteinylglycine + L-glutamate [RHEA:28807]
  an N-terminal (5-L-glutamyl)-[peptide] + an alpha-amino acid = 5-L-glutamyl amino acid + an N-terminal L-alpha-aminoacyl-[peptide] [RHEA:23904]
